A KEGG organism pathway
Organism: Penicillium digitatum (Eukaryotes > Fungi > Ascomycetes > Eurotiomycetes)
The steps and any description are KEGG's general ones. This genome's genes are matched to them by orthology.

## Reaction sequence 1
1. UDP => dUDP. dUDP + Thioredoxin disulfide + H2O <=> Thioredoxin + UDP (R02018, EC 1.17.4.1). Catalysed by ribonucleoside-diphosphate reductase subunit M1: PDIP_13460; ribonucleoside-diphosphate reductase subunit M2: PDIP_59320.
2. dUDP <=> dUTP. ATP + dUDP <=> ADP + dUTP (R02331, EC 2.7.4.6). Catalysed by nucleoside-diphosphate kinase: PDIP_48830.
3. dUTP => dUMP. dUTP + H2O <=> dUMP + Diphosphate (R02100, EC 3.6.1.23). Catalysed by dUTP diphosphatase: PDIP_83740.
4. dUMP => dTMP. dUMP + 5,10-Methylenetetrahydrofolate <=> Dihydrofolate + dTMP (R02101, EC 2.1.1.45). Catalysed by thymidylate synthase: PDIP_15530.
5. dTMP => dTDP. ATP + dTMP <=> ADP + dTDP (R02094, EC 2.7.4.9). Catalysed by dTMP kinase: PDIP_48870.
6. dTDP <=> dTTP. ATP + dTDP <=> ADP + dTTP (R02093, EC 2.7.4.6). Catalysed by nucleoside-diphosphate kinase: PDIP_48830.

## Reaction sequence 2
1. UMP <=> UDP. ATP + UMP <=> ADP + UDP (R00158, EC 2.7.4.14). Catalysed by UMP-CMP kinase: PDIP_82780.
2. UDP <=> UTP. ATP + UDP <=> ADP + UTP (R00156, EC 2.7.4.6). Catalysed by nucleoside-diphosphate kinase: PDIP_48830.
3. UTP => CTP. ATP + UTP + Ammonia <=> ADP + Orthophosphate + CTP (R00571, EC 6.3.4.2). Catalysed by CTP synthase: PDIP_16100, PDIP_17520. Alternatively: ATP + UTP + L-Glutamine + H2O <=> ADP + Orthophosphate + CTP + L-Glutamate (R00573, EC 6.3.4.2). Catalysed by CTP synthase: PDIP_16100, PDIP_17520.
4. CTP <=> CDP. ATP + CDP <=> ADP + CTP (R00570, EC 2.7.4.6). Catalysed by nucleoside-diphosphate kinase: PDIP_48830.

## Reaction sequence 3
1. ADP => dADP. dADP + Thioredoxin disulfide + H2O <=> Thioredoxin + ADP (R02017, EC 1.17.4.1). Catalysed by ribonucleoside-diphosphate reductase subunit M1: PDIP_13460; ribonucleoside-diphosphate reductase subunit M2: PDIP_59320.
2. dADP => dATP. ATP + dADP <=> ADP + dATP (R01137, EC 2.7.4.6). Catalysed by nucleoside-diphosphate kinase: PDIP_48830.
3. New starting compound: GDP => dGDP. dGDP + Thioredoxin disulfide + H2O <=> GDP + Thioredoxin (R02019, EC 1.17.4.1). Catalysed by ribonucleoside-diphosphate reductase subunit M1: PDIP_13460; ribonucleoside-diphosphate reductase subunit M2: PDIP_59320.
4. dGDP => dGTP. ATP + dGDP <=> ADP + dGTP (R01857, EC 2.7.4.6). Catalysed by nucleoside-diphosphate kinase: PDIP_48830.
5. New starting compound: CDP => dCDP. dCDP + Thioredoxin disulfide + H2O <=> Thioredoxin + CDP (R02024, EC 1.17.4.1). Catalysed by ribonucleoside-diphosphate reductase subunit M1: PDIP_13460; ribonucleoside-diphosphate reductase subunit M2: PDIP_59320.
6. dCDP <=> dCTP. ATP + dCDP <=> ADP + dCTP (R02326, EC 2.7.4.6). Catalysed by nucleoside-diphosphate kinase: PDIP_48830.
7. New starting compound: UDP => dUDP. Reaction R02018 (PDIP_13460, PDIP_59320), as in step 1 of reaction sequence 1.
8. dUDP <=> dUTP. Reaction R02331 (PDIP_48830), as in step 2 of reaction sequence 1.

## Reaction sequence 4 (genes listed for only part of it)
1. L-Glutamine => Carbamoyl phosphate. 2 ATP + L-Glutamine + HCO3- + H2O <=> 2 ADP + Orthophosphate + L-Glutamate + Carbamoyl phosphate (R00575, EC 6.3.5.5). Catalysed by carbamoyl-phosphate synthase large subunit: PDIP_64590; carbamoyl-phosphate synthase small subunit: PDIP_50560; carbamoyl-phosphate synthase / aspartate carbamoyltransferase: PDIP_39750.
2. Carbamoyl phosphate => N-Carbamoyl-L-aspartate. Carbamoyl phosphate + L-Aspartate <=> Orthophosphate + N-Carbamoyl-L-aspartate (R01397, EC 2.1.3.2). Catalysed by carbamoyl-phosphate synthase / aspartate carbamoyltransferase: PDIP_39750.
3. N-Carbamoyl-L-aspartate <=> (S)-Dihydroorotate. (S)-Dihydroorotate + H2O <=> N-Carbamoyl-L-aspartate (R01993, EC 3.5.2.3). Catalysed by dihydroorotase: PDIP_05100.
4. (S)-Dihydroorotate <=> Orotate. (S)-Dihydroorotate + Quinone <=> Orotate + Hydroquinone (R01868, EC 1.3.5.2). Catalysed by dihydroorotate dehydrogenase: PDIP_63650.
5. Orotate + 5-Phospho-alpha-D-ribose 1-diphosphate <=> Orotidine 5'-phosphate. Orotidine 5'-phosphate + Diphosphate <=> Orotate + 5-Phospho-alpha-D-ribose 1-diphosphate (R01870, EC 2.4.2.10). Catalysed by orotate phosphoribosyltransferase: PDIP_10780.
6. Orotidine 5'-phosphate => UMP. Reaction R00965. No gene is listed for this step.

## Further reactions
  3-Oxopropanoate => 3-Hydroxypropanoate. 3-Hydroxypropanoate + NADP+ <=> 3-Oxopropanoate + NADPH + H+ (R09289, EC 1.1.1.-). Catalysed by 3-hydroxy acid dehydrogenase / malonic semialdehyde reductase: PDIP_60770.
  Uracil => UMP. UMP + Diphosphate <=> Uracil + 5-Phospho-alpha-D-ribose 1-diphosphate (R00966, EC 2.4.2.9). Catalysed by uracil phosphoribosyltransferase: PDIP_22140, PDIP_80410.
  Uridine => UMP. ATP + Uridine <=> ADP + UMP (R00964, EC 2.7.1.48). Catalysed by uridine kinase: PDIP_86640.
  Uracil <=> Pseudouridine 5'-phosphate. Uracil + D-Ribose 5-phosphate <=> Pseudouridine 5'-phosphate + H2O (R01055, EC 4.2.1.70). Catalysed by pseudouridylate synthase / pseudouridine kinase: PDIP_87180.
  Uridine => UMP. UTP + Uridine <=> UDP + UMP (R00967). Catalysed by uridine kinase: PDIP_86640.
  Uridine => UMP. GTP + Uridine <=> GDP + UMP (R00968, EC 2.7.1.48). Catalysed by uridine kinase: PDIP_86640.
  Uridine => UMP. ITP + Uridine <=> IDP + UMP (R00970). Catalysed by uridine kinase: PDIP_86640.
  Uridine => Uracil. Uridine + H2O <=> Uracil + D-Ribose (R01080, EC 3.2.2.3). Catalysed by uridine nucleosidase: PDIP_73960.
  Uridine => UMP. dGTP + Uridine <=> dGDP + UMP (R01880). Catalysed by uridine kinase: PDIP_86640.
  Uridine => UMP. dTTP + Uridine <=> dTDP + UMP (R02097). Catalysed by uridine kinase: PDIP_86640.
  Uridine => UMP. dCTP + Uridine <=> dCDP + UMP (R02327). Catalysed by uridine kinase: PDIP_86640.
  Uridine => UMP. dUTP + Uridine <=> dUDP + UMP (R02332). Catalysed by uridine kinase: PDIP_86640.
  UDP => UMP. UDP + H2O <=> UMP + Orthophosphate (R00155, EC 3.6.1.5). Catalysed by Golgi apyrase: PDIP_57120.
  dUMP => dUDP. ATP + dUMP <=> ADP + dUDP (R02098, EC 2.7.4.9). Catalysed by dTMP kinase: PDIP_48870.
  dUMP => Deoxyuridine. dUMP + H2O <=> Deoxyuridine + Orthophosphate (R02102, EC 3.1.3.89). Catalysed by 5'-deoxynucleotidase: PDIP_16710.
  dTMP => Thymidine. dTMP + H2O <=> Thymidine + Orthophosphate (R01569, EC 3.1.3.89). Catalysed by 5'-deoxynucleotidase: PDIP_16710.
  dTDP => dTMP. dTDP + H2O <=> dTMP + Orthophosphate (R02092, EC 3.6.1.5). Catalysed by Golgi apyrase: PDIP_57120.
  dTTP => dTDP. dTTP + H2O <=> dTDP + Orthophosphate (R02095, EC 3.6.1.5). Catalysed by Golgi apyrase: PDIP_57120.
  dTTP => dTMP. dTTP + H2O <=> dTMP + Diphosphate (R11323, EC 3.6.1.-). Catalysed by nucleoside triphosphate pyrophosphatase: PDIP_65370.
  UTP => UDP. UTP + H2O <=> UDP + Orthophosphate (R00159, EC 3.6.1.5). Catalysed by Golgi apyrase: PDIP_57120.
  UTP => UMP. UTP + H2O <=> UMP + Diphosphate (R00662, EC 3.6.1.-). Catalysed by nucleoside triphosphate pyrophosphatase: PDIP_65370.
  CTP => CMP. CTP + H2O <=> CMP + Diphosphate (R00515, EC 3.6.1.-). Catalysed by nucleoside triphosphate pyrophosphatase: PDIP_65370.
  Cytosine => Uracil. Cytosine + H2O <=> Uracil + Ammonia (R00974, EC 3.5.4.1). Catalysed by cytosine/creatinine deaminase: PDIP_20020.
  Cytidine => CMP. ATP + Cytidine <=> ADP + CMP (R00513, EC 2.7.1.48). Catalysed by uridine kinase: PDIP_86640.
  Cytidine => CMP. UTP + Cytidine <=> UDP + CMP (R00516). Catalysed by uridine kinase: PDIP_86640.
  CMP <=> CDP. ATP + CMP <=> ADP + CDP (R00512, EC 2.7.4.14). Catalysed by UMP-CMP kinase: PDIP_82780.
  CDP => CMP. CDP + H2O <=> CMP + Orthophosphate (R00514, EC 3.6.1.5). Catalysed by Golgi apyrase: PDIP_57120.
  dCMP => dUMP. dCMP + H2O <=> dUMP + Ammonia (R01663, EC 3.5.4.12). Catalysed by dCMP deaminase: PDIP_56800.
  dCMP => Deoxycytidine. dCMP + H2O <=> Deoxycytidine + Orthophosphate (R01664, EC 3.1.3.89). Catalysed by 5'-deoxynucleotidase: PDIP_16710.
  dCMP <=> dCDP. ATP + dCMP <=> ADP + dCDP (R01665, EC 2.7.4.14). Catalysed by UMP-CMP kinase: PDIP_82780.
  2'-Deoxy-5-hydroxymethylcytidine-5'-diphosphate => 2'-Deoxy-5-hydroxymethylcytidine-5'-triphosphate. 2'-Deoxy-5-hydroxymethylcytidine-5'-diphosphate + ATP <=> 2'-Deoxy-5-hydroxymethylcytidine-5'-triphosphate + ADP (R00139, EC 2.7.4.6). Catalysed by nucleoside-diphosphate kinase: PDIP_48830.
  Deoxycytidine => Deoxyuridine. Deoxycytidine + H2O <=> Deoxyuridine + Ammonia (R02485, EC 3.5.4.5). Catalysed by cytidine deaminase: PDIP_42180.
  Cytidine => CMP. GTP + Cytidine <=> GDP + CMP (R00517, EC 2.7.1.48). Catalysed by uridine kinase: PDIP_86640.
  Cytidine => CMP. dATP + Cytidine <=> dADP + CMP (R01548). Catalysed by uridine kinase: PDIP_86640.
  Cytidine => Uridine. Cytidine + H2O <=> Uridine + Ammonia (R01878, EC 3.5.4.5). Catalysed by cytidine deaminase: PDIP_42180.
  Cytidine => CMP. dGTP + Cytidine <=> dGDP + CMP (R02091). Catalysed by uridine kinase: PDIP_86640.
  Cytidine => CMP. dCTP + Cytidine <=> dCDP + CMP (R02371). Catalysed by uridine kinase: PDIP_86640.
  Cytidine => CMP. dUTP + Cytidine <=> dUDP + CMP (R02372). Catalysed by uridine kinase: PDIP_86640.
  CTP => CDP. CTP + H2O <=> CDP + Orthophosphate (R00569, EC 3.6.1.5). Catalysed by Golgi apyrase: PDIP_57120.
  5-Methylcytosine => Thymine. 5-Methylcytosine + H2O <=> Thymine + Ammonia (R01411, EC 3.5.4.1). Catalysed by cytosine/creatinine deaminase: PDIP_20020.
  Pseudouridine => Pseudouridine 5'-phosphate. ATP + Pseudouridine <=> ADP + Pseudouridine 5'-phosphate (R03315, EC 2.7.1.83). Catalysed by pseudouridylate synthase / pseudouridine kinase: PDIP_87180.

This pathway is Pyrimidine metabolism - Penicillium digitatum.
KEGG pathway pdp00240
Class: Metabolism > Nucleotide metabolism

## Modules complete in this genome
  Pyrimidine ribonucleotide biosynthesis, UMP => UDP/UTP,CDP/CTP (M00052)
  Deoxyribonucleotide biosynthesis, ADP/GDP/CDP/UDP => dATP/dGTP/dCTP/dUTP (M00053)
  Pyrimidine deoxyribonucleotide biosynthesis, UDP => dTTP (M00938)
